Organism: Corallococcus terminator. Proteins placed by automatic annotation (unreviewed entries).

Other members. Genes: D7V88_33620 (A0A3A8HW15)

Pathway: N-acetylneuraminate metabolism (amino-sugar metabolism) in Corallococcus terminator.
